Protoporphyrin-IX biosynthesis in Planktothrix rubescens CCAP 1459/22

Class: Porphyrin-containing compound metabolism. Proteins placed by automatic annotation (unreviewed entries).

Sub-pathway: 5-aminolevulinate from L-glutamyl-tRNA(Glu)
Step 1 of 2: glutamyl-tRNA reductase (EC 1.2.1.70). Genes: hemA (PLAN_120119, A0A6J7ZH79)
  (S)-4-amino-5-oxopentanoate + tRNA(Glu) + NADP(+) = L-glutamyl-tRNA(Glu) + NADPH + H(+) [RHEA:12344]
Step 2 of 2: glutamate-1-semialdehyde 2,1-aminomutase (EC 5.4.3.8). Genes: hemL (PLAN_100653, A0A6J7ZH30)
  (S)-4-amino-5-oxopentanoate = 5-aminolevulinate [RHEA:14265]

Sub-pathway: coproporphyrinogen-III from 5-aminolevulinate
Step 1 of 4: porphobilinogen synthase (EC 4.2.1.24). Genes: hemB (PLAN_120200, A0A6J7ZHI1)
  2 5-aminolevulinate = porphobilinogen + 2 H2O + H(+) [RHEA:24064]
Step 4 of 4: uroporphyrinogen decarboxylase (EC 4.1.1.37). Genes: hemE (PLAN_60218, A0A6J7ZR15)
  uroporphyrinogen III + 4 H(+) = coproporphyrinogen III + 4 CO2 [RHEA:19865]

Sub-pathway: protoporphyrinogen-IX from coproporphyrinogen-III (AdoMet route)
Step 1 of 1: coproporphyrinogen dehydrogenase (EC 1.3.98.3). Genes: hemN (PLAN_50074, A0A6J7ZQL7)
  coproporphyrinogen III + 2 S-adenosyl-L-methionine = protoporphyrinogen IX + 2 5'-deoxyadenosine + 2 L-methionine + 2 CO2 [RHEA:15425]

Sub-pathway: protoporphyrinogen-IX from coproporphyrinogen-III (O2 route)
Step 1 of 1: coproporphyrinogen oxidase (EC 1.3.3.3). Genes: hemF (PLAN_70464, A0A6J7ZSH8)
  coproporphyrinogen III + O2 + 2 H(+) = protoporphyrinogen IX + 2 CO2 + 2 H2O [RHEA:18257]

Sub-pathway: protoporphyrin-IX from protoporphyrinogen-IX
Step 1 of 1. Genes: PLAN_50075 (A0A6J7ZQE4)
  protoporphyrinogen IX + 3 A = protoporphyrin IX + 3 AH2 [RHEA:62000]
